# DNA damage response > nucleotide excision repair (NER) > XPF-ERCC1 DNA repair endonuclease complex

Organism: Arabidopsis thaliana
Source: MapMan bin assignment (MapMan store resource 532)

DNA damage response > nucleotide excision repair (NER) > XPF-ERCC1 DNA repair endonuclease complex > endonuclease component XPF (1):
- UVH1 (Restriction endonuclease, type II-like superfamily protein)

DNA damage response > nucleotide excision repair (NER) > XPF-ERCC1 DNA repair endonuclease complex > scaffolding component ERCC1 (1):
ERCC1

Identifier: 14.6.4
Parent bin: DNA damage response > nucleotide excision repair (NER)
Child terms with annotated genes: DNA damage response > nucleotide excision repair (NER) > XPF-ERCC1 DNA repair endonuclease complex > endonuclease component XPF (1); DNA damage response > nucleotide excision repair (NER) > XPF-ERCC1 DNA repair endonuclease complex > scaffolding component ERCC1 (1)
